L-methionine biosynthesis via de novo pathway in Halobiforma nitratireducens JCM 10879

Class: Amino-acid biosynthesis. Proteins placed by automatic annotation (unreviewed entries).

Sub-pathway: L-homoserine from L-aspartate
Step 1 of 3: aspartate kinase (EC 2.7.2.4). Genes: C446_07085 (M0M536)
  L-aspartate + ATP = 4-phospho-L-aspartate + ADP [RHEA:23776]

Sub-pathway: O-acetyl-L-homoserine from L-homoserine
Step 1 of 1: homoserine O-acetyltransferase (EC 2.3.1.31). Genes: metXA (C446_02632, M0MIG2)
  L-homoserine + acetyl-CoA = O-acetyl-L-homoserine + CoA [RHEA:13701]

Not placed at a step:
Other members. Genes: C446_08716 (M0M1H9), metE (C446_01668, M0MKN5)
